# Protein homeostasis > ubiquitin-proteasome system > ubiquitin-fold protein conjugation > SUMO conjugation (sumoylation) > SUMO conjugation E2 enzyme (SCE1)

Organism: Trifolium pratense
Source: MapMan bin assignment (PLAZA 5.0)

Genes assigned to this bin (2):
- TPR.G14587
- TPR.G26895

Identifier: 19.2.2.2.3
Parent bin: Protein homeostasis > ubiquitin-proteasome system > ubiquitin-fold protein conjugation > SUMO conjugation (sumoylation)
